Organism: Botrytis elliptica. Proteins placed by automatic annotation (unreviewed entries).

Sub-pathway: CO(2) and NH(3) from urea (urease route)
Step 1 of 1: urease (EC 3.5.1.5). Genes: BELL_0538g00030 (A0A4Z1JDE9)
  urea + 2 H2O + H(+) = hydrogencarbonate + 2 NH4(+) [RHEA:20557]

Pathway: urea degradation (nitrogen metabolism) in Botrytis elliptica.
